One subsystem of EMBL GEMs Cobetia crustatorum JO1, a genome-scale metabolic model of Cobetia crustatorum JO1: 5 reactions and 1 gene.
The model file names no subsystems; reactions are grouped by the subsystem or pathway that their identifiers have in BiGG, VMH, KEGG or MetaCyc, so a group may be only a fragment of its pathway.

reaction | equation | compartment | EC | gene rule | PMID
Protocatechuate 3 4 dioxygenase | O2 + 3,4-Dihydroxybenzoate => 2 H+ + Cis,cis-Butadiene-1,2,4-tricarboxylate | cytosol | 1.13.11.3 | - | -
MUCCY kt | H+ + Cis,cis-Butadiene-1,2,4-tricarboxylate => 4-Carboxymuconolactone | cytosol | 5.5.1.2 | - | -
4CMLCL kt | H+ + 4-Carboxymuconolactone => CO2 + 5-Oxo-4,5-dihydrofuran-2-acetate | cytosol | 4.1.1.44 | - | -
3-oxoadipate enol-lactone hydrolase | H2O + 5-Oxo-4,5-dihydrofuran-2-acetate => H+ + 3-Oxoadipate | cytosol | 3.1.1.24 | WP_035159997.1 | -
3-oxoadipate CoA-transferase | Succinyl-CoA + 3-Oxoadipate => 3-Oxoadipyl-CoA + Succinate | cytosol | 2.8.3.6 | - | -

Subsystem: Aromatic Compounds Degradation, B Ketoadipate pathway